AGORA2 Pseudomonas aeruginosa MPAO1 P2: Unassigned
Organism: Pseudomonas aeruginosa MPAO1 P2
5 reactions and 10 genes.
Reactions are grouped by the subsystem they have in other AGORA2 strains.

reaction | equation | compartment | EC | gene rule | PMID
r0318i: Propanoate:CoA ligase (AMP-forming) irreversible | ATP + H+ + Propionate -> Propinol adenylate + Diphosphate | cytoplasm | - | WP_003113911.1 or O1Q_RS31010 or WP_003110260.1 or O1Q_RS49955 | -
r0220: Propinol Adenylate:Coa Ligase (AMP-Forming) Ec:6.2.1.17 Ec:6.2.1.1 | Propinol adenylate + CoA <-> AMP + H+ + Propanoyl-CoA | cytoplasm | 6.2.1.17 | WP_003113911.1 or O1Q_RS49955 or O1Q_RS31010 or WP_003110260.1 | -
r0339: ATP:(R)-Glycerate 3-Phosphotransferase Ec:2.7.1.31 | ATP + D-glycerate -> 3-Phospho-D-glycerate + ADP + H+ | cytoplasm | 2.7.1.31 | O1Q_RS54605 or O1Q_RS37940 or WP_003114300.1 or O1Q_RS43485 | -
r0422: Isocitrate:NADP+ Oxidoreductase (Decarboxylating) Ec:1.1.1.42 | Isocitrate + NADP+ <-> oxalatosuccinate(3-) + H+ + NADPH | cytoplasm | 1.1.1.42 | O1Q_RS38815 or O1Q_RS38820 | -
r0082: Oxalosuccinate:NADP+ Oxidoreductase (Decarboxylating) Ec:1.1.1.42 | oxalatosuccinate(3-) + H+ -> 2-Oxoglutarate + CO2 | cytoplasm | 1.1.1.42 | O1Q_RS38820 or O1Q_RS38815 | -